DUMP biosynthesis in Nitrococcus mobilis Nb-231

Class: Pyrimidine metabolism. Proteins placed by automatic annotation (unreviewed entries).

Sub-pathway: dUMP from dCTP (dUTP route)
Step 1 of 2: dCTP deaminase (EC 3.5.4.13). Genes: dcd (NB231_08630, A4BSN9)
  dCTP + H2O + H(+) = dUTP + NH4(+) [RHEA:22680]
Step 2 of 2: dUTP diphosphatase (EC 3.6.1.23). Genes: dut (NB231_11224, A4BU23)
  dUTP + H2O = dUMP + diphosphate + H(+) [RHEA:10248]
